EMBL GEMs Acidomonas methanolica NBRC 104435 MB58: genome-scale metabolic model of Acidomonas methanolica NBRC 104435 MB58
Built automatically with CarveMe from the RefSeq genome (Machado et al. 2018, PMID 30192979).

The model has 1488 reactions, 1106 metabolites and 664 genes. Metabolites by compartment: cytosol 769, periplasm 189, extracellular space 148.
The model file names no subsystems; reactions are grouped by the subsystem or pathway that their identifiers have in BiGG, VMH, KEGG or MetaCyc, so a group may be only a fragment of its pathway.

Subsystems (reactions, genes):
- Exchange and demand reactions: 148, 0
- Cofactor and Prosthetic Group Biosynthesis: 125, 93
- Glycerophospholipid metabolism: 116, 18
- Transport, Inner Membrane: 114, 45
- Cell Envelope Biosynthesis: 95, 33
- Alternate Carbon Metabolism: 76, 60
- Transport, Outer Membrane Porin: 69, 6
- Nucleotide Salvage Pathway: 69, 41
- Lipopolysaccharide Biosynthesis / Recycling: 44, 19
- Membrane Lipid Metabolism: 43, 18
- Transport: 41, 31
- Transport, extracellular: 36, 14
- Inorganic Ion Transport and Metabolism: 35, 28
- Arginine and proline metabolism: 32, 28
- Oxidative Phosphorylation: 26, 35
- Purine and Pyrimidine Biosynthesis: 20, 18
- Tyrosine, Tryptophan, and Phenylalanine Metabolism: 20, 24
- Glycolysis / Gluconeogenesis: 18, 26
- Lysine metabolism: 16, 10
- Transport, Outer Membrane: 15, 8
- Murein Recycling: 15, 9
- Valine, leucine, and isoleucine metabolism: 15, 11
- Reactions with no subsystem: 15, 8
- Threonine and Lysine Metabolism: 13, 13
- Citric Acid Cycle: 11, 9
- Cysteine Metabolism: 11, 18
- Methionine Metabolism: 11, 12
- Histidine metabolism: 11, 11
- Pentose phosphate pathway: 11, 13
- Murein Biosynthesis: 11, 7
- PHAs Metabolism: 10, 1
- Pyruvate metabolism: 10, 9
- Glycine and Serine Metabolism: 10, 7
- Folate Metabolism: 10, 6
- Nitrogen metabolism: 9, 7
- Anaplerotic Reactions: 7, 7
- Alanine and Aspartate Metabolism: 6, 8
- Vitamins and Cofactor Biosynthesis: 6, 3
- Methylglyoxal Metabolism: 5, 7
- Fatty acid activation: 5, 3
- NAD Metabolism: 5, 2
- Amino acids and related molecules: 4, 3
- Purine metabolism: 4, 2
- Pyrimidine metabolism: 4, 3
- Valine, leucine and isoleucine degradation: 4, 2
- Lipids: 3, 2
- Butanoate metabolism: 3, 2
- Lysine biosynthesis: 3, 2
- Glycerolipid metabolism: 3, 5
- Carbohydrates and related molecules: 3, 2
- Sulfur metabolism: 3, 3
- Glycine, serine and threonine metabolism: 3, 1
- Pyrimidine catabolism: 3, 2
- Central Metabolism: 3, 3
- Glutamate metabolism: 3, 5
- Glyoxylate and dicarboxylate metabolism: 3, 3
- Glycine, serine, alanine, and threonine metabolism: 3, 3
- Nucleotides and nucleic acids: 3, 6
- Fatty Acid Degradation: 2, 4
- Nucleotide Metabolism: 2, 2
- Nucleotides: 2, 3
- TCA cycle: 2, 3
- Aromatic Compound degradation: 2, 0
- Other Amino Acid Metabolism: 2, 3
- Secondary transporters: 2, 0
- Folate biosynthesis: 2, 2
- Riboflavin metabolism: 2, 1
- Galactose metabolism: 2, 0
- Glyoxylate Metabolism: 2, 2
- Calvin cycle/Pentose phosphate pathway: 2, 1
- Oxidoreduction of electron transfer metabolites: 2, 14
- Biomass and maintenance functions: 2, 3
- Gluconeogenesis: 2, 1
- Respiration: 2, 2
- Urea cycle and metabolism of amino groups: 1, 1
- Carbohydrate Metabolism: 1, 0
- Propanoate metabolism: 1, 1
- Coenzymes and prosthetic groups: 1, 1
- Purine metabolism (De novo): 1, 2
- IMP Biosynthesis: 1, 2
- Stickland Reaction: 1, 1
- Redox Metabolism: 1, 1
- Ubiquinone Biosynthesis: 1, 1
- Alternate Carbon and Nitrogen source, Amines and Polyamines Metabolism: 1, 1
- Methane metabolism: 1, 2
- Phosphate and sulfur: 1, 0
- Membrane bioenergetics: 1, 1
- Photosynthesis: 1, 0
- Glycolysis: 1, 2
- Putative Transporters: 1, 1
- Glutathione metabolism: 1, 1
- Citrate cycle (TCA cycle): 1, 1
- Polyprenyl Metabolism: 1, 1
- Inositol phosphate metabolism: 1, 1
- 1 2 Propanediol Catabolism: 1, 0
- Other: 1, 0
- Nitrite metabolism: 1, 1
- Amino Acid Metabolism: 1, 2
- Aromatic Acid Breakdown: 1, 1
- Vitamin B6 metabolism: 1, 1
- Pyridoxine Metabolism: 1, 1
- Alternate Carbon source: 1, 0
- Carbon fixation: 1, 2
- Fructose and mannose metabolism: 1, 1
- Glycogen and sucrose metabolism: 1, 1
- Lipopolysaccharide biosynthesis: 1, 1
- Cofactor and Prosthetic Group Metabolism: 1, 3
- Starch and sucrose metabolism: 1, 1
- Tryptophan metabolism: 1, 2
- Aromatic Compounds Degradation, B Ketoadipate pathway: 1, 2

Biomass reaction Biomass reaction: 0.000215957 10-Formyltetrahydrofolate + 0.497466 L-Alanine + 0.000215957 S-Adenosyl-L-methionine + 0.286451 L-Arginine + 0.233442 L-Asparagine + 0.233442 L-Aspartate + 52.4155 ATP + 0.00504062 Calcium + 0.00504062 Chloride + 0.000557809 Coenzyme A + 9.68419e-05 Co2+ + 0.129292 CTP + 0.000686609 Cu2+ + 0.0886878 L-Cysteine + 0.0253397 DATP + 0.0261638 DCTP + 0.0261638 DGTP + 0.0253397 DTTP + 0.000215957 Flavin adenine dinucleotide oxidized + 0.00650293 Fe2+ + 0.00756142 Fe3+ + 0.254849 L-Glutamine + 0.254849 L-Glutamate + 0.59329 Glycine + 0.208303 GTP + 47.0666 H2O + 0.0917461 L-Histidine + 0.281354 L-Isoleucine + 0.189029 Potassium + 0.436303 L-Leucine + 0.332324 L-Lysine + 0.148832 L-Methionine + 0.00840103 Magnesium + 0.000215957 5,10-Methylenetetrahydrofolate + 0.000669178 Mn2+ + 9.68419e-05 Menaquinol 8 + 0.00177318 Nicotinamide adenine dinucleotide + 0.000432883 Nicotinamide adenine dinucleotide phosphate + 0.179414 L-Phenylalanine + 0.214074 L-Proline + 0.000215957 Pyridoxal 5'-phosphate + 0.000215957 Riboflavin + 0.208977 L-Serine + 0.004201 Sulfate + 0.000215957 5,6,7,8-Tetrahydrofolate + 0.000215957 Thiamine diphosphate + 0.245675 L-Threonine + 0.0550478 L-Tryptophan + 0.133541 L-Tyrosine + 0.0968419 Undecaprenyl-diphospho-N-acetylmuramoyl-(N-acetylglucosamine)-L-ala-D-glu-meso-2,6-diaminopimeloyl-D-ala-D-ala + 0.139553 UTP + 0.409798 L-Valine + 0.000330231 Zinc => 52.2462 ADP + 52.2462 H+ + 52.242 Phosphate + 0.749462 Diphosphate